One subsystem of AGORA2 Pseudomonas aeruginosa F22031, a genome-scale metabolic model of Pseudomonas aeruginosa F22031, version 2.01: 5 reactions and 7 genes.
Reactions are grouped by the subsystem they have in other AGORA2 strains.

1. 8-amino-7-oxononanoate synthase, EC 2.3.1.47
   L-alanine + H+ + Pimeloyl-CoA <-> 8-Amino-7-oxononanoate + CO2 + CoA  (cytoplasm)
   Genes: Pseudomonas_aeruginosa_F22031__.RAST.CDS.2915

2. adenosylmethionine-8-amino-7-oxononanoate transaminase, EC 2.6.1.62
   8-Amino-7-oxononanoate + S-Adenosyl-L-methionine <-> S-Adenosyl-4-methylthio-2-oxobutanoate + 7,8-Diaminononanoate  (cytoplasm)
   Genes: Pseudomonas_aeruginosa_F22031__.RAST.CDS.2827

3. dethiobiotin synthase, EC 6.3.3.3
   ATP + CO2 + 7,8-Diaminononanoate -> ADP + Dethiobiotin + 3 H+ + phosphate  (cytoplasm)
   Genes: Pseudomonas_aeruginosa_F22031__.RAST.CDS.2918

4. Biotin synthase, EC 2.8.1.6
   S-Adenosyl-L-methionine + Dethiobiotin + Sulfur -> Biotin + 5-Deoxyadenosine + H+ + L-methionine  (cytoplasm)
   Genes: Pseudomonas_aeruginosa_F22031__.RAST.CDS.2914

5. biotin-carboxyl-carrier-protein:carbon-dioxide ligase (ADP-forming)
   Holocarboxylase (biotin covalent bound to Lys residue of apoC) + ATP + Bicarbonate -> ADP + Carboxybiotin-carboxyl-carrier protein + H+ + phosphate  (cytoplasm)
   Genes: Pseudomonas_aeruginosa_F22031__.RAST.CDS.3073 and Pseudomonas_aeruginosa_F22031__.RAST.CDS.1614 and unknown gene and Pseudomonas_aeruginosa_F22031__.RAST.CDS.1613

Subsystem: Biotin metabolism